One subsystem of EMBL GEMs Acidovorax soli DSM 25157, a genome-scale metabolic model of Acidovorax soli DSM 25157: 169 reactions and 19 genes (part 1 of 2).
The model file names no subsystems; reactions are grouped by the subsystem or pathway that their identifiers have in BiGG, VMH, KEGG or MetaCyc, so a group may be only a fragment of its pathway.

- Dodecanoyl-ACP (n-C12:0ACP) + H+ + Phosphate -> Acyl carrier protein + Dodecanoly-phosphate (n-C12:0) in the cytosol. Acyl-(acyl carrier protein):phosphate acyltransferase (C12:0), encoded by plsX or (acpP and plsX).
- Dodecanoly-phosphate (n-C12:0) + Glycerol 3-phosphate -> 1-dodecanoyl-sn-glycerol 3-phosphate + H+ + Phosphate in the cytosol. Acyl-phosphate:glycerol-3-phosphate acyltransferase (C12:0), encoded by plsY.
- 1-dodecanoyl-sn-glycerol 3-phosphate + Dodecanoyl-ACP (n-C12:0ACP) -> Acyl carrier protein + 1,2-didodecanoyl-sn-glycerol 3-phosphate in the cytosol. 1-tetradecanoyl-sn-glycerol 3-phosphate O-acyltransferase (n-C12:0) (EC 2.3.1.51), encoded by BLW02_RS06540.
- CTP + H+ + 1,2-didodecanoyl-sn-glycerol 3-phosphate -> CDP-1,2-didodecanoylglycerol + Diphosphate in the cytosol. CDP-diacylglycerol synthetase (n-C12:0) (EC 2.7.7.41), encoded by BLW02_RS00040.
- CDP-1,2-didodecanoylglycerol + Glycerol 3-phosphate -> CMP + H+ + Phosphatidylglycerophosphate (didodecanoyl, n-C12:0) in the cytosol. Phosphatidylglycerol synthase (n-C12:0) (EC 2.7.8.5), encoded by pgsA.
- H2O + Phosphatidylglycerophosphate (didodecanoyl, n-C12:0) -> Phosphatidylglycerol (didodecanoyl, n-C12:0) + Phosphate in the cytosol. Phosphatidylglycerol phosphate phosphatase (n-C14:0) (EC 3.1.3.27), encoded by WP_092699530.1.
- CDP-1,2-didodecanoylglycerol + L-Serine -> CMP + H+ + Phosphatidylserine (didodecanoyl, n-C12:0) in the cytosol. Phosphatidylserine syntase (n-C12:0) (EC 2.7.8.8), encoded by pssA.
- H+ + Phosphatidylserine (didodecanoyl, n-C12:0) -> CO2 + Phosphatidylethanolamine (didodecanoyl, n-C12:0) in the cytosol. Phosphatidylserine decarboxylase (n-C12:0) (EC 4.1.1.65), encoded by asd.
- H2O + 1,2-didodecanoyl-sn-glycerol 3-phosphate -> 1,2-Diacyl-sn-glycerol (didodecanoyl, n-C12:0) + Phosphate in the cytosol. Phosphatidate phosphatase (n-C12:0), no gene assigned.
- 1,2-Diacyl-sn-glycerol (didodecanoyl, n-C12:0) + ATP -> ADP + H+ + 1,2-didodecanoyl-sn-glycerol 3-phosphate in the cytosol. Diacylglycerol kinase (n-C12:0), encoded by BLW02_RS00470.
- H+ + Myristoyl-ACP (n-C14:0ACP) + Phosphate -> Acyl carrier protein + Tetradecanoyl-phosphate (n-C14:0) in the cytosol. Acyl-(acyl carrier protein):phosphate acyltransferase (C14:0), encoded by plsX or (acpP and plsX).
- Glycerol 3-phosphate + Tetradecanoyl-phosphate (n-C14:0) -> 1-tetradecanoyl-sn-glycerol 3-phosphate + H+ + Phosphate in the cytosol. Acyl-phosphate:glycerol-3-phosphate acyltransferase (C14:0), encoded by plsY.
- 1-tetradecanoyl-sn-glycerol 3-phosphate + Myristoyl-ACP (n-C14:0ACP) -> Acyl carrier protein + 1,2-ditetradecanoyl-sn-glycerol 3-phosphate in the cytosol. 1-tetradecanoyl-sn-glycerol 3-phosphate O-acyltransferase (n-C14:0) (EC 2.3.1.51), encoded by BLW02_RS06540.
- CTP + H+ + 1,2-ditetradecanoyl-sn-glycerol 3-phosphate -> CDP-1,2-ditetradecanoylglycerol + Diphosphate in the cytosol. CDP-diacylglycerol synthetase (n-C14:0) (EC 2.7.7.41), no gene assigned.
- CDP-1,2-ditetradecanoylglycerol + Glycerol 3-phosphate -> CMP + H+ + Phosphatidylglycerophosphate (ditetradecanoyl, n-C14:0) in the cytosol. Phosphatidylglycerol synthase (n-C14:0), encoded by pgsA.
- H2O + Phosphatidylglycerophosphate (ditetradecanoyl, n-C14:0) -> Phosphatidylglycerol (ditetradecanoyl, n-C14:0) + Phosphate in the cytosol. Phosphatidylglycerol phosphate phosphatase (n-C14:0), encoded by WP_092699530.1.
- CDP-1,2-ditetradecanoylglycerol + L-Serine -> CMP + H+ + Phosphatidylserine (ditetradecanoyl, n-C14:0) in the cytosol. Phosphatidylserine syntase (n-C14:0), no gene assigned.
- H+ + Phosphatidylserine (ditetradecanoyl, n-C14:0) -> CO2 + Phosphatidylethanolamine (ditetradecanoyl, n-C14:0) in the cytosol. Phosphatidylserine decarboxylase (n-C14:0), encoded by asd.
- H2O + 1,2-ditetradecanoyl-sn-glycerol 3-phosphate -> 1,2-Diacyl-sn-glycerol (ditetradecanoyl, n-C14:0) + Phosphate in the cytosol. Phosphatidate phosphatase (n-C14:0), no gene assigned.
- 1,2-Diacyl-sn-glycerol (ditetradecanoyl, n-C14:0) + ATP -> ADP + H+ + 1,2-ditetradecanoyl-sn-glycerol 3-phosphate in the cytosol. Diacylglycerol kinase (n-C14:0), encoded by BLW02_RS00470.
- H+ + Phosphate + Cis-tetradec-7-enoyl-[acyl-carrier protein] (n-C14:1) -> Acyl carrier protein + Tetradecanoyl-phosphate (n-C14:1) in the cytosol. Acyl-(acyl carrier protein):phosphate acyltransferase (C14:1), encoded by plsX or (acpP and plsX).
- Glycerol 3-phosphate + Tetradecanoyl-phosphate (n-C14:1) -> 1-tetradec-7-enoyl-sn-glycerol 3-phosphate + H+ + Phosphate in the cytosol. Acyl-phosphate:glycerol-3-phosphate acyltransferase (C14:1), encoded by plsY.
- 1-tetradec-7-enoyl-sn-glycerol 3-phosphate + Cis-tetradec-7-enoyl-[acyl-carrier protein] (n-C14:1) -> Acyl carrier protein + 1,2-ditetradec-7-enoyl-sn-glycerol 3-phosphate in the cytosol. 1-tetradec-7-enoyl-sn-glycerol 3-phosphate O-acyltransferase (n-C14:1) (EC 2.3.1.51), encoded by BLW02_RS06540.
- CTP + H+ + 1,2-ditetradec-7-enoyl-sn-glycerol 3-phosphate -> CDP-1,2-ditetradec-7-enoylglycerol + Diphosphate in the cytosol. CDP-diacylglycerol synthetase (n-C14:1) (EC 2.7.7.41), no gene assigned.
- CDP-1,2-ditetradec-7-enoylglycerol + Glycerol 3-phosphate -> CMP + H+ + Phosphatidylglycerophosphate (ditetradec-7-enoyl, n-C14:1) in the cytosol. Phosphatidylglycerol synthase (n-C14:1), encoded by pgsA.
- H2O + Phosphatidylglycerophosphate (ditetradec-7-enoyl, n-C14:1) -> Phosphatidylglycerol (ditetradec-7-enoyl, n-C14:1) + Phosphate in the cytosol. Phosphatidylglycerol phosphate phosphatase (n-C14:1), encoded by WP_092699530.1.
- CDP-1,2-ditetradec-7-enoylglycerol + L-Serine -> CMP + H+ + Phosphatidylserine (ditetradec-7-enoyl, n-C14:1) in the cytosol. Phosphatidylserine syntase (n-C14:1), no gene assigned.
- H+ + Phosphatidylserine (ditetradec-7-enoyl, n-C14:1) -> CO2 + Phosphatidylethanolamine (ditetradec-7-enoyl, n-C14:1) in the cytosol. Phosphatidylserine decarboxylase (n-C14:1), encoded by asd.
- H2O + 1,2-ditetradec-7-enoyl-sn-glycerol 3-phosphate -> 1,2-Diacyl-sn-glycerol (ditetradec-7-enoyl, n-C14:1) + Phosphate in the cytosol. Phosphatidate phosphatase (n-C14:1), no gene assigned.
- 1,2-Diacyl-sn-glycerol (ditetradec-7-enoyl, n-C14:1) + ATP -> ADP + H+ + 1,2-ditetradec-7-enoyl-sn-glycerol 3-phosphate in the cytosol. Diacylglycerol kinase (n-C14:1), encoded by BLW02_RS00470.
- H+ + Palmitoyl-ACP (n-C16:0ACP) + Phosphate -> Acyl carrier protein + Hexadecanoyl-phosphate (n-C16:0) in the cytosol. Acyl-(acyl carrier protein):phosphate acyltransferase (C16:0), encoded by plsX or (acpP and plsX).
- Glycerol 3-phosphate + Hexadecanoyl-phosphate (n-C16:0) -> 1-hexadecanoyl-sn-glycerol 3-phosphate + H+ + Phosphate in the cytosol. Acyl-phosphate:glycerol-3-phosphate acyltransferase (C16:0), encoded by plsY.
- 1-hexadecanoyl-sn-glycerol 3-phosphate + Palmitoyl-ACP (n-C16:0ACP) -> Acyl carrier protein + 1,2-dihexadecanoyl-sn-glycerol 3-phosphate in the cytosol. 1-hexadecanoyl-sn-glycerol 3-phosphate O-acyltransferase (n-C16:0) (EC 2.3.1.51), encoded by BLW02_RS06540.
- CTP + H+ + 1,2-dihexadecanoyl-sn-glycerol 3-phosphate -> CDP-1,2-dihexadecanoylglycerol + Diphosphate in the cytosol. CDP-diacylglycerol synthetase (n-C16:0) (EC 2.7.7.41), encoded by BLW02_RS00040.
- CDP-1,2-dihexadecanoylglycerol + Glycerol 3-phosphate -> CMP + H+ + Phosphatidylglycerophosphate (dihexadecanoyl, n-C16:0) in the cytosol. Phosphatidylglycerol synthase (n-C16:0) (EC 2.7.8.5), encoded by pgsA.
- H2O + Phosphatidylglycerophosphate (dihexadecanoyl, n-C16:0) -> Phosphatidylglycerol (dihexadecanoyl, n-C16:0) + Phosphate in the cytosol. Phosphatidylglycerol phosphate phosphatase (n-C16:0) (EC 3.1.3.27), encoded by WP_092699530.1.
- CDP-1,2-dihexadecanoylglycerol + L-Serine -> CMP + H+ + Phosphatidylserine (dihexadecanoyl, n-C16:0) in the cytosol. Phosphatidylserine syntase (n-C16:0) (EC 2.7.8.8), encoded by pssA.
- H+ + Phosphatidylserine (dihexadecanoyl, n-C16:0) -> CO2 + Phosphatidylethanolamine (dihexadecanoyl, n-C16:0) in the cytosol. Phosphatidylserine decarboxylase (n-C16:0) (EC 4.1.1.65), encoded by asd.
- H2O + 1,2-dihexadecanoyl-sn-glycerol 3-phosphate -> 1,2-Diacyl-sn-glycerol (dihexadecanoyl, n-C16:0) + Phosphate in the cytosol. Phosphatidate phosphatase (n-C16:0) (EC 3.1.3.4), no gene assigned.
- 1,2-Diacyl-sn-glycerol (dihexadecanoyl, n-C16:0) + ATP -> ADP + H+ + 1,2-dihexadecanoyl-sn-glycerol 3-phosphate in the cytosol. Diacylglycerol kinase (n-C16:0) (EC 2.7.1.107), encoded by BLW02_RS00470.
- H+ + Cis-hexadec-9-enoyl-[acyl-carrier protein] (n-C16:1) + Phosphate -> Acyl carrier protein + Hexadecanoyl-phosphate (n-C16:1) in the cytosol. Acyl-(acyl carrier protein):phosphate acyltransferase (C16:1), encoded by plsX or (acpP and plsX).
- Glycerol 3-phosphate + Hexadecanoyl-phosphate (n-C16:1) -> 1-hexadec-9-enoyl-sn-glycerol 3-phosphate + H+ + Phosphate in the cytosol. Acyl-phosphate:glycerol-3-phosphate acyltransferase (C16:1), encoded by plsY.
- 1-hexadec-9-enoyl-sn-glycerol 3-phosphate + Cis-hexadec-9-enoyl-[acyl-carrier protein] (n-C16:1) -> Acyl carrier protein + 1,2-dihexadec-9-enoyl-sn-glycerol 3-phosphate in the cytosol. 1-hexadec-7-enoyl-sn-glycerol 3-phosphate O-acyltransferase (n-C16:1) (EC 2.3.1.51), encoded by BLW02_RS06540.
- CTP + H+ + 1,2-dihexadec-9-enoyl-sn-glycerol 3-phosphate -> CDP-1,2-dihexadec-9-enoylglycerol + Diphosphate in the cytosol. CDP-diacylglycerol synthetase (n-C16:1) (EC 2.7.7.41), encoded by BLW02_RS00040.
- CDP-1,2-dihexadec-9-enoylglycerol + Glycerol 3-phosphate -> CMP + H+ + Phosphatidylglycerophosphate (dihexadec-9-enoyl, n-C16:1) in the cytosol. Phosphatidylglycerol synthase (n-C16:1) (EC 2.7.8.5), encoded by pgsA.
- H2O + Phosphatidylglycerophosphate (dihexadec-9-enoyl, n-C16:1) -> Phosphatidylglycerol (dihexadec-9-enoyl, n-C16:1) + Phosphate in the cytosol. Phosphatidylglycerol phosphate phosphatase (n-C16:1) (EC 3.1.3.27), encoded by WP_092699530.1.
- CDP-1,2-dihexadec-9-enoylglycerol + L-Serine -> CMP + H+ + Phosphatidylserine (dihexadec-9-enoyl, n-C16:1) in the cytosol. Phosphatidylserine syntase (n-C16:1) (EC 2.7.8.8), encoded by pssA.
- H+ + Phosphatidylserine (dihexadec-9-enoyl, n-C16:1) -> CO2 + Phosphatidylethanolamine (dihexadec-9enoyl, n-C16:1) in the cytosol. Phosphatidylserine decarboxylase (n-C16:1) (EC 4.1.1.65), encoded by asd.
- H+ + Octadecanoyl-ACP (n-C18:0ACP) + Phosphate -> Acyl carrier protein + Octadecanoyl-phosphate (n-C18:0) in the cytosol. Acyl-(acyl carrier protein):phosphate acyltransferase (C18:0), encoded by plsX or (acpP and plsX).
- Glycerol 3-phosphate + Octadecanoyl-phosphate (n-C18:0) -> 1-octadecanoyl-sn-glycerol 3-phosphate + H+ + Phosphate in the cytosol. Acyl-phosphate:glycerol-3-phosphate acyltransferase (C18:0), encoded by plsY.
- 1-octadecanoyl-sn-glycerol 3-phosphate + Octadecanoyl-ACP (n-C18:0ACP) -> Acyl carrier protein + 1,2-dioctadecanoyl-sn-glycerol 3-phosphate in the cytosol. 1-octadecanoyl-sn-glycerol 3-phosphate O-acyltransferase (n-C18:0) (EC 2.3.1.51), encoded by BLW02_RS06540.
- CTP + H+ + 1,2-dioctadecanoyl-sn-glycerol 3-phosphate -> CDP-1,2-dioctadecanoylglycerol + Diphosphate in the cytosol. CDP-diacylglycerol synthetase (n-C18:0) (EC 2.7.7.41), encoded by BLW02_RS00040.
- CDP-1,2-dioctadecanoylglycerol + Glycerol 3-phosphate -> CMP + H+ + Phosphatidylglycerophosphate (dioctadecanoyl, n-C18:0) in the cytosol. Phosphatidylglycerol synthase (n-C18:0) (EC 2.7.8.5), encoded by pgsA.
- H2O + Phosphatidylglycerophosphate (dioctadecanoyl, n-C18:0) -> Phosphatidylglycerol (dioctadecanoyl, n-C18:0) + Phosphate in the cytosol. Phosphatidylglycerol phosphate phosphatase (n-C18:0) (EC 3.1.3.27), encoded by WP_092699530.1.
- CDP-1,2-dioctadecanoylglycerol + L-Serine -> CMP + H+ + Phosphatidylserine (dioctadecanoyl, n-C18:0) in the cytosol. Phosphatidylserine syntase (n-C18:0) (EC 2.7.8.8), encoded by pssA.
- H+ + Phosphatidylserine (dioctadecanoyl, n-C18:0) -> CO2 + Phosphatidylethanolamine (dioctadecanoyl, n-C18:0) in the cytosol. Phosphatidylserine decarboxylase (n-C18:0) (EC 4.1.1.65), encoded by asd.
- H2O + 1,2-dioctadecanoyl-sn-glycerol 3-phosphate -> 1,2-Diacyl-sn-glycerol (dioctadecanoyl, n-C18:0) + Phosphate in the cytosol. Phosphatidate phosphatase (n-C18:0), no gene assigned.
- 1,2-Diacyl-sn-glycerol (dioctadecanoyl, n-C18:0) + ATP -> ADP + H+ + 1,2-dioctadecanoyl-sn-glycerol 3-phosphate in the cytosol. Diacylglycerol kinase (n-C18:0), encoded by BLW02_RS00470.
- H+ + Cis-octadec-11-enoyl-[acyl-carrier protein] (n-C18:1) + Phosphate -> Acyl carrier protein + Octadecanoyl-phosphate (n-C18:1) in the cytosol. Acyl-(acyl carrier protein):phosphate acyltransferase (C18:1), encoded by plsX or (acpP and plsX).
- Glycerol 3-phosphate + Octadecanoyl-phosphate (n-C18:1) -> 1-octadec-11-enoyl-sn-glycerol 3-phosphate + H+ + Phosphate in the cytosol. Acyl-phosphate:glycerol-3-phosphate acyltransferase (C18:1), encoded by plsY.
- 1-octadec-11-enoyl-sn-glycerol 3-phosphate + Cis-octadec-11-enoyl-[acyl-carrier protein] (n-C18:1) -> Acyl carrier protein + 1,2-dioctadec-11-enoyl-sn-glycerol 3-phosphate in the cytosol. 1-octadec-7-enoyl-sn-glycerol 3-phosphate O-acyltransferase (n-C18:1) (EC 2.3.1.51), encoded by BLW02_RS06540.
- CTP + H+ + 1,2-dioctadec-11-enoyl-sn-glycerol 3-phosphate -> CDP-1,2-dioctadec-11-enoylglycerol + Diphosphate in the cytosol. CDP-diacylglycerol synthetase (n-C18:1) (EC 2.7.7.41), encoded by BLW02_RS00040.
- CDP-1,2-dioctadec-11-enoylglycerol + Glycerol 3-phosphate -> CMP + H+ + Phosphatidylglycerophosphate (dioctadec-11-enoyl, n-C18:1) in the cytosol. Phosphatidylglycerol synthase (n-C18:1) (EC 2.7.8.5), encoded by pgsA.
- H2O + Phosphatidylglycerophosphate (dioctadec-11-enoyl, n-C18:1) -> Phosphatidylglycerol (dioctadec-11-enoyl, n-C18:1) + Phosphate in the cytosol. Phosphatidylglycerol phosphate phosphatase (n-C18:1) (EC 3.1.3.27), encoded by WP_092699530.1.
- CDP-1,2-dioctadec-11-enoylglycerol + L-Serine -> CMP + H+ + Phosphatidylserine (dioctadec-11-enoyl, n-C18:1) in the cytosol. Phosphatidylserine syntase (n-C18:1) (EC 2.7.8.8), encoded by pssA.
- H+ + Phosphatidylserine (dioctadec-11-enoyl, n-C18:1) -> CO2 + Phosphatidylethanolamine (dioctadec-11-enoyl, n-C18:1) in the cytosol. Phosphatidylserine decarboxylase (n-C18:1) (EC 4.1.1.65), encoded by asd.
- 1,2-Diacyl-sn-glycerol (dihexadec-9-enoyl, n-C16:1) + ATP -> ADP + H+ + 1,2-dihexadec-9-enoyl-sn-glycerol 3-phosphate in the cytosol. Diacylglycerol kinase (n-C16:1), encoded by BLW02_RS00470.
- 1,2-Diacyl-sn-glycerol (dioctadec-11-enoyl, n-C18:1) + ATP -> ADP + H+ + 1,2-dioctadec-11-enoyl-sn-glycerol 3-phosphate in the cytosol. Diacylglycerol kinase (n-C18:1), encoded by BLW02_RS00470.
- Sn-Glycero-3-phosphocholine + H2O -> Choline + Glycerol 3-phosphate + H+ in the cytosol. Glycerophosphodiester phosphodiesterase (Glycerophosphocholine) (EC 3.1.4.46), encoded by WP_092700840.1.
- Glycerol 3-phosphate + NAD+ <-> Dihydroxyacetone phosphate + H+ + NADH in the cytosol. Glycerol-3-phosphate dehydrogenase (NAD) (EC 1.1.1.94), encoded by BLW02_RS02470 or BLW02_RS11995.
- Dihydroxyacetone phosphate + H+ + NADPH -> Glycerol 3-phosphate + NADP+ in the cytosol. Glycerol-3-phosphate dehydrogenase (NADP) (EC 1.1.1.94), encoded by BLW02_RS02470.
- Glycerophosphoserine + H2O -> Glycerol 3-phosphate + H+ + L-Serine in the cytosol. Glycerophosphodiester phosphodiesterase (Glycerophosphoserine) (EC 3.1.4.46), encoded by WP_092700840.1.
- Glycerophosphoglycerol + H2O -> Glycerol + Glycerol 3-phosphate + H+ in the cytosol. Glycerophosphodiester phosphodiesterase (Glycerophosphoglycerol) (EC 3.1.4.46), encoded by WP_092700840.1.
- Sn-Glycero-3-phospho-1-inositol + H2O -> Glycerol 3-phosphate + H+ + Myo-Inositol in the cytosol. Glycerophosphodiester phosphodiesterase (Glycerophosphoinositol) (EC 3.1.4.44), encoded by WP_092700840.1.
- 2-dodecanoyl-sn-glycerol 3-phosphate + H2O -> Dodecanoate (n-C12:0) + Glycerol 3-phosphate + 2 H+ in the cytosol. Lysophospholipase L2 (2-acylglycerophosphotidate, n-C12:0) (EC 3.1.1.5), no gene assigned.
- 2-Acyl-sn-glycero-3-phosphoethanolamine (n-C12:0) + ATP + Dodecanoate (n-C12:0) -> AMP + Phosphatidylethanolamine (didodecanoyl, n-C12:0) + Diphosphate in the cytosol. 2-acyl-glycerophospho-ethanolamine acyltransferase (n-C12:0), encoded by WP_092697266.1 or BLW02_RS09745.
- 2-Acyl-sn-glycero-3-phosphoglycerol (n-C12:0) + ATP + Dodecanoate (n-C12:0) -> AMP + Phosphatidylglycerol (didodecanoyl, n-C12:0) + Diphosphate in the cytosol. 2-acyl-glycerophospho-glycerol acyltransferase (n-C12:0), encoded by WP_092697266.1 or BLW02_RS09745.
- 2-tetradecanoyl-sn-glycerol 3-phosphate + H2O -> Glycerol 3-phosphate + 2 H+ + Tetradecanoate (n-C14:0) in the cytosol. Lysophospholipase L2 (2-acylglycerophosphotidate, n-C14:0) (EC 3.1.1.5), no gene assigned.
- 2-Acyl-sn-glycero-3-phosphoethanolamine (n-C14:0) + ATP + Tetradecanoate (n-C14:0) -> AMP + Phosphatidylethanolamine (ditetradecanoyl, n-C14:0) + Diphosphate in the cytosol. 2-acyl-glycerophospho-ethanolamine acyltransferase (n-C14:0), encoded by WP_092697266.1 or BLW02_RS09745.
- 2-Acyl-sn-glycero-3-phosphoglycerol (n-C14:0) + ATP + Tetradecanoate (n-C14:0) -> AMP + Phosphatidylglycerol (ditetradecanoyl, n-C14:0) + Diphosphate in the cytosol. 2-acyl-glycerophospho-glycerol acyltransferase (n-C14:0), encoded by WP_092697266.1 or BLW02_RS09745.
- 2-tetradec-7-enoyl-sn-glycerol 3-phosphate + H2O -> Glycerol 3-phosphate + 2 H+ + Tetradecenoate (n-C14:1) in the cytosol. Lysophospholipase L2 (2-acylglycerophosphotidate, n-C14:1) (EC 3.1.1.5), no gene assigned.
- 2-Acyl-sn-glycero-3-phosphoethanolamine (n-C14:1) + ATP + Tetradecenoate (n-C14:1) -> AMP + Phosphatidylethanolamine (ditetradec-7-enoyl, n-C14:1) + Diphosphate in the cytosol. 2-acyl-glycerophospho-ethanolamine acyltransferase (n-C14:1), encoded by WP_092697266.1 or BLW02_RS09745.
- 2-Acyl-sn-glycero-3-phosphoglycerol (n-C14:1) + ATP + Tetradecenoate (n-C14:1) -> AMP + Phosphatidylglycerol (ditetradec-7-enoyl, n-C14:1) + Diphosphate in the cytosol. 2-acyl-glycerophospho-glycerol acyltransferase (n-C14:1), encoded by WP_092697266.1 or BLW02_RS09745.
- 2-hexadecanoyl-sn-glycerol 3-phosphate + H2O -> Glycerol 3-phosphate + 2 H+ + Hexadecanoate (n-C16:0) in the cytosol. Lysophospholipase L2 (2-acylglycerophosphotidate, n-C16:0) (EC 3.1.1.5), no gene assigned.
- 2-Acyl-sn-glycero-3-phosphoethanolamine (n-C16:0) + ATP + Hexadecanoate (n-C16:0) -> AMP + Phosphatidylethanolamine (dihexadecanoyl, n-C16:0) + Diphosphate in the cytosol. 2-acyl-glycerophospho-ethanolamine acyltransferase (n-C16:0) (EC 2.3.1.40), encoded by WP_092697266.1 or BLW02_RS09745.
- 2-Acyl-sn-glycero-3-phosphoglycerol (n-C16:0) + ATP + Hexadecanoate (n-C16:0) -> AMP + Phosphatidylglycerol (dihexadecanoyl, n-C16:0) + Diphosphate in the cytosol. 2-acyl-glycerophospho-glycerol acyltransferase (n-C16:0), encoded by WP_092697266.1 or BLW02_RS09745.
- 2-hexadec-9-enoyl-sn-glycerol 3-phosphate + H2O -> Glycerol 3-phosphate + 2 H+ + Hexadecenoate (n-C16:1) in the cytosol. Lysophospholipase L2 (2-acylglycerophosphotidate, n-C16:1), no gene assigned.
- 2-Acyl-sn-glycero-3-phosphoethanolamine (n-C16:1) + ATP + Hexadecenoate (n-C16:1) -> AMP + Phosphatidylethanolamine (dihexadec-9enoyl, n-C16:1) + Diphosphate in the cytosol. 2-acyl-glycerophospho-ethanolamine acyltransferase (n-C16:1), encoded by WP_092697266.1 or BLW02_RS09745.
- 2-Acyl-sn-glycero-3-phosphoglycerol (n-C16:1) + ATP + Hexadecenoate (n-C16:1) -> AMP + Phosphatidylglycerol (dihexadec-9-enoyl, n-C16:1) + Diphosphate in the cytosol. 2-acyl-glycerophospho-glycerol acyltransferase (n-C16:1), encoded by WP_092697266.1 or BLW02_RS09745.

Subsystem: Glycerophospholipid metabolism